Methane metabolism in Enterobacter chengduensis
Subsystem of 2494701.30 (emmamglass/ProbioticsAndWomensHealth), a genome-scale metabolic model of Enterobacter chengduensis. It holds 13 reactions and 27 genes.
The model file names no subsystems; reactions are grouped by the subsystem or pathway that their identifiers have in BiGG, VMH, KEGG or MetaCyc, so a group may be only a fragment of its pathway.
Gene identifiers with a prefix, such as ecle:ECNIH2_24470, appear to be sequence matches in KEGG and can belong to other species.

1. RXN-2962, EC 1.-.-.-, 1.1.1.284
   S-(Hydroxymethyl)glutathione + NAD <=> S-Formylglutathione + NADH + H+  (cytosol)
   Genes: ecle:ECNIH2_24470 or echg:FY206_12090

2. S-FORMYLGLUTATHIONE-HYDROLASE-RXN, EC 3.1.2.12
   H2O + S-Formylglutathione <=> GSH + Formate + H+  (cytosol)
   Genes: ecle:ECNIH2_19505 or echg:FY206_16705

3. Formate dehydrogenase (NADP+), EC 1.17.1.10, 1.2.1.43
   NADP + Formate => NADPH + CO2  (cytosol)
   Genes: chy:CHY_0733 or geb:GM18_3695 or dal:Dalk_2596 or toc:Toce_0785

4. rxn07849, EC 1.2.99.5
   Formylmethanofuran + H2O <=> Methanofuran + Formate  (cytosol)
   Genes: afu:AF_0433

5. D-Arabino-Hex-3-Ulose-6-Phosphate Isomerase, EC 5.3.1.27
   D-arabino-6-Phospho-hex-3-ulose <=> D-fructose-6-phosphate  (cytosol)
   Genes: msi:Msm_1391 or echg:FY206_18840

6. Fructose-1,6-Bisphosphatase, Putative / D-Fructose-1,6-Bisphosphate 1-Phosphohydrolase, Putative / Fbpase, Putative, EC 3.1.3.11
   D-fructose-1,6-bisphosphate + H2O <=> Phosphate + D-fructose-6-phosphate  (cytosol)
   Genes: echg:FY206_02915 or echg:FY206_24010

7. Phosphofructokinase, EC 2.7.1.11
   ATP + D-fructose-6-phosphate <=> ADP + H+ + D-fructose-1,6-bisphosphate  (cytosol)
   Genes: echg:FY206_10530 or echg:FY206_24055

8. Fructose-Bisphosphate Aldolase, Putative, EC 4.1.2.13
   Glycerone-phosphate + Glyceraldehyde3-phosphate <=> D-fructose-1,6-bisphosphate  (cytosol)
   Genes: dov:DSCO28_33870 or enl:A3UG_18735 or echg:FY206_16405 or echg:FY206_01750

9. carbon-monoxide,water:ferredoxin oxidoreductase, EC 1.2.7.4
   CO2 + 3 H+ + Reducedferredoxin <=> H2O + CO + Oxidizedferredoxin  (cytosol)
   Genes: dde:Dde_0476 or dhy:DESAM_22496 or shal:SHALO_1293

10. L-glutamate:coenzyme gamma-F420-2 (ADP-forming), EC 6.3.2.32
   Coenzyme F420 + ATP + L-Glutamate => 5-O-({[(2S)-1-{[(1S)-1-carboxylato-4-{[(1S)-1-carboxylato-4-{[(1S)-1,3-dicarboxylatopropyl]amino}-4-oxobutyl]amino}-4-oxobutyl]amino}-1-oxopropan-2-yl]oxy}phosphinato)-1-deoxy-1-(8-hydroxy-2,4-dioxo-2H-pyrimido[4,5-b]quinolin-3-id-10(4H)-yl)-D-ribitol + ADP + Phosphate + H+  (cytosol)
   Genes: cman:A9D14_02485

11. Hydrogen:Coenzyme F420 Oxidoreductase, EC 1.12.98.1
   H+ + Coenzyme F420 + H2 <=> Reduced coenzyme F420  (cytosol)
   Genes: dfo:Dform_00936

12. 5,10-methylenetetrahydromethanopterin:glycine hydroxymethyltransferase, EC 2.1.2.-, 2.1.2.1
   H4MPT + L-Serine <=> 5,10-Methylenetetrahydromethanopterin + H2O + Glycine  (cytosol)
   Genes: aji:C0Z10_10315 or enl:A3UG_17000

13. (2S)-Lactyl-2-Diphospho-5'-Guanosine:7,8-Didemethyl-8-Hydroxy-5-Deazariboflavin Lactylphosphotransferase, EC 2.7.8.28
   7,8-didemethyl-8-hydroxy-5-deazariboflavin + lactyl-(2)-diphospho-(5')-guanosine => 10-[(2S,3S,4R)-5-{[(1S)-1-carboxylatoethyl phosphonato]oxy}-2,3,4-trihydroxypentyl]-8-hydroxy- 2,4-dioxo-2H,3H,4H,10H-pyrimido[4,5-b]quinolin-3-ide + H+ + GMP  (cytosol)
   Genes: meb:Abm4_1487

Genes: chy:CHY_0733, geb:GM18_3695, dal:Dalk_2596, toc:Toce_0785, ecle:ECNIH2_24470, echg:FY206_12090, msi:Msm_1391, echg:FY206_18840, dde:Dde_0476, dhy:DESAM_22496, shal:SHALO_1293, cman:A9D14_02485, echg:FY206_02915, echg:FY206_24010, afu:AF_0433, dov:DSCO28_33870, enl:A3UG_18735, echg:FY206_16405, echg:FY206_01750, echg:FY206_10530, echg:FY206_24055, ecle:ECNIH2_19505, echg:FY206_16705, dfo:Dform_00936, aji:C0Z10_10315, enl:A3UG_17000, meb:Abm4_1487